A KEGG organism pathway
Organism: Roseateles depolymerans (Prokaryotes > Bacteria > Betaproteobacteria > Roseateles)
Genes are placed on KEGG's reference pathway by orthology. The organism may not use every step.

Reactions:
* 2,5-Dichloro-carboxymethylenebut-2-en-4-olide => 2,5-Dichloro-4-oxohex-2-enedioate. 2,5-Dichloro-carboxymethylenebut-2-en-4-olide + H2O <=> 2,5-Dichloro-4-oxohex-2-enedioate (R06835, EC 3.1.1.45). Catalysed by carboxymethylenebutenolidase: RD2015_1641, RD2015_3139.
* Chloroacetic acid => Glycolate. Chloroacetic acid + H2O <=> Glycolate + Hydrochloric acid (R05287, EC 3.8.1.2, 3.8.1.3). Catalysed by 2-haloacid dehalogenase: RD2015_758; haloacetate dehalogenase: RD2015_41.
* cis-2-Chloro-4-carboxymethylenebut-2-en-1,4-olide => 2-Chloromaleylacetate. cis-2-Chloro-4-carboxymethylenebut-2-en-1,4-olide + H2O <=> 2-Chloromaleylacetate (R05511, EC 3.1.1.45). Catalysed by carboxymethylenebutenolidase: RD2015_1641, RD2015_3139.
* trans-4-Carboxymethylenebut-2-en-4-olide => 2-Maleylacetate. trans-4-Carboxymethylenebut-2-en-4-olide + H2O <=> 2-Maleylacetate (R06838, EC 3.1.1.45). Catalysed by carboxymethylenebutenolidase: RD2015_1641, RD2015_3139.
* cis-4-Carboxymethylenebut-2-en-4-olide => 2-Maleylacetate. cis-4-Carboxymethylenebut-2-en-4-olide + H2O <=> 2-Maleylacetate (R03893, EC 3.1.1.45). Catalysed by carboxymethylenebutenolidase: RD2015_1641, RD2015_3139.
* Protoanemonin => cis-Acetylacrylate. Protoanemonin + H2O <=> cis-Acetylacrylate (R05510, EC 3.1.1.45). Catalysed by carboxymethylenebutenolidase: RD2015_1641, RD2015_3139.
* 2,3,5-Trichlorodienelactone => 2,3,5-Trichloromaleylacetate. 2,3,5-Trichlorodienelactone + H2O <=> 2,3,5-Trichloromaleylacetate (R09136, EC 3.1.1.45). Catalysed by carboxymethylenebutenolidase: RD2015_1641, RD2015_3139.

The pathway described above: Chlorocyclohexane and chlorobenzene degradation - Roseateles depolymerans
KEGG pathway rdp00361
Class: Metabolism > Xenobiotics biodegradation and metabolism
